Pathway: Toluene degradation - Halomonas qaidamensis
KEGG pathway hqd00623
Organism: Halomonas qaidamensis (Prokaryotes > Bacteria > other Gammaproteobacteria > Halomonas)
Genes are placed on KEGG's reference pathway by orthology. The organism may not use every step.
Class: Metabolism > Xenobiotics biodegradation and metabolism

Reactions:
  4-Methylcatechol => 3-Methyl-cis,cis-hexadienedioate. 4-Methylcatechol + Oxygen <=> 3-Methyl-cis,cis-hexadienedioate (R05299, EC 1.13.11.1). Catalysed by catechol 1,2-dioxygenase: catA (K1Y77_14495).
  3-Methyl-cis,cis-hexadienedioate => 4-Methylmuconolactone. 4-Methylmuconolactone <=> 3-Methyl-cis,cis-hexadienedioate (R05300, EC 5.5.1.1). Catalysed by muconate cycloisomerase: K1Y77_14505.
  3-Methyl-cis,cis-hexadienedioate <=> 3-Methylmuconolactone (R09229, EC 5.5.1.1). Catalysed by muconate cycloisomerase: K1Y77_14505.
  2-Chloro-5-methylmaleylacetate => 5-Methylmaleylacetate. 2-Chloro-5-methylmaleylacetate + NADH + H+ <=> 5-Methylmaleylacetate + NAD+ + Hydrochloric acid (R09223, EC 1.3.1.32). Catalysed by maleylacetate reductase: K1Y77_14605.
  5-Methylmaleylacetate => 2-Methyl-3-oxoadipate. 5-Methylmaleylacetate + NADH + H+ <=> 2-Methyl-3-oxoadipate + NAD+ (R09224, EC 1.3.1.32). Catalysed by maleylacetate reductase: K1Y77_14605.
